Ribosome 50S subunit in Aceticella autotrophica 3443-3Ac

Genome GCF_017357865.1 (Clostridia); 33 of 33 orthologous groups present.

- RplA, Ribosomal protein L1 (COG0081): ACETAC_RS10120 (WP_284679859.1, 230 aa)
- RplB, Ribosomal protein L2 (COG0090): ACETAC_RS10050 (WP_284679845.1, 276 aa)
- RplC, Ribosomal protein L3 (COG0087): ACETAC_RS10065 (WP_284679848.1, 210 aa)
- RplD, Ribosomal protein L4 (COG0088): ACETAC_RS10060 (WP_284679847.1, 206 aa)
- RplE, Ribosomal protein L5 (COG0094): ACETAC_RS10005 (WP_284679836.1, 179 aa)
- RplF, Ribosomal protein L6P/L9E (COG0097): ACETAC_RS09990 (WP_284679834.1, 180 aa)
- RplI, Ribosomal protein L9 (COG0359): ACETAC_RS11140 (WP_284680039.1, 147 aa)
- RplJ, Ribosomal protein L10 (COG0244): ACETAC_RS10115 (WP_284679858.1, 176 aa)
- RplK, Ribosomal protein L11 (COG0080): ACETAC_RS10125 (WP_284679860.1, 140 aa)
- RplL, Ribosomal protein L7/L12 (COG0222): ACETAC_RS10110 (WP_284679857.1, 122 aa)
- RplM, Ribosomal protein L13 (COG0102): ACETAC_RS09875 (WP_284679814.1, 142 aa)
- RplN, Ribosomal protein L14 (COG0093): ACETAC_RS10015 (WP_284679838.1, 122 aa)
- RplO, Ribosomal protein L15 (COG0200): ACETAC_RS09970 (WP_284679830.1, 147 aa)
- RplP, Ribosomal protein L16/L10AE (COG0197): ACETAC_RS10030 (WP_284679841.1, 144 aa)
- RplQ, Ribosomal protein L17 (COG0203): ACETAC_RS09915 (WP_284679821.1, 112 aa)
- RplR, Ribosomal protein L18 (COG0256): ACETAC_RS09985 (WP_284679833.1, 121 aa)
- RplS, Ribosomal protein L19 (COG0335): ACETAC_RS06930 (WP_284679309.1, 113 aa)
- RplT, Ribosomal protein L20 (COG0292): ACETAC_RS03140 (WP_284680609.1, 119 aa)
- RplU, Ribosomal protein L21 (COG0261): ACETAC_RS08250 (WP_284679538.1, 103 aa)
- RplV, Ribosomal protein L22 (COG0091): ACETAC_RS10040 (WP_284679843.1, 111 aa)
- RplW, Ribosomal protein L23 (COG0089): ACETAC_RS10055 (WP_284679846.1, 97 aa)
- RplX, Ribosomal protein L24 (COG0198): ACETAC_RS10010 (WP_284679837.1, 107 aa)
- RplY, Ribosomal protein L25 (general stress protein Ctc) (COG1825): ACETAC_RS04480 (WP_284680838.1, 197 aa)
- RpmA, Ribosomal protein L27 (COG0211): ACETAC_RS08240 (WP_284679536.1, 95 aa)
- RpmB, Ribosomal protein L28 (COG0227): ACETAC_RS07115 (WP_284679344.1, 62 aa)
- RpmC, Ribosomal protein L29 (COG0255): ACETAC_RS10025 (WP_284679840.1, 67 aa)
- RpmD, Ribosomal protein L30/L7E (COG1841): ACETAC_RS09975 (WP_284679831.1, 61 aa)
- RpmE, Ribosomal protein L31 (COG0254): ACETAC_RS09350 (WP_284679736.1, 69 aa)
- RpmF, Ribosomal protein L32 (COG0333): ACETAC_RS07030 (WP_284679328.1, 59 aa)
- RpmG, Ribosomal protein L33 (COG0267): ACETAC_RS10140 (WP_284679862.1, 49 aa)
- RpmH, Ribosomal protein L34 (COG0230): ACETAC_RS11270 (WP_284680063.1, 44 aa)
- RpmI, Ribosomal protein L35 (COG0291): ACETAC_RS03135 (WP_284680608.1, 65 aa)
- RpmJ, Ribosomal protein L36 (COG0257): ACETAC_RS09940 (WP_006555676.1, 37 aa)
